Organism: Stutzerimonas stutzeri ATCC 17588 = LMG 11199. Proteins placed by automatic annotation (unreviewed entries).

Sub-pathway: S-adenosyl-L-methionine from L-methionine
Step 1 of 1: methionine adenosyltransferase (EC 2.5.1.6). Genes: metK (PSTAB_3887, A0A4P1S8W3)
  L-methionine + ATP + H2O = S-adenosyl-L-methionine + phosphate + diphosphate [RHEA:21080]

Pathway: S-adenosyl-L-methionine biosynthesis (amino-acid biosynthesis) in Stutzerimonas stutzeri ATCC 17588 = LMG 11199.
